1-deoxy-D-xylulose 5-phosphate biosynthesis in Moraxella caprae

Class: Metabolic intermediate biosynthesis. Proteins placed by automatic annotation (unreviewed entries).

Sub-pathway: 1-deoxy-D-xylulose 5-phosphate from D-glyceraldehyde 3-phosphate and pyruvate
Step 1 of 1: 1-deoxy-D-xylulose-5-phosphate synthase (EC 2.2.1.7). Genes: dxs (NCTC12877_02497, A0A378R3W4)
  D-glyceraldehyde 3-phosphate + pyruvate + H(+) = 1-deoxy-D-xylulose 5-phosphate + CO2 [RHEA:12605]
